CTP biosynthesis via de novo pathway in Mycoplasma anserisalpingitidis

Class: Pyrimidine metabolism. Proteins placed by automatic annotation (unreviewed entries).

Sub-pathway: UDP from UMP (UMPK route)
Step 1 of 1: UMP kinase (EC 2.7.4.22). Genes: pyrH (FRW55_03645, A0A5B8K8G1)
  UMP + ATP = UDP + ADP [RHEA:24400]
